LPS lipid A biosynthesis in Paramesorhizobium deserti

Class: Bacterial outer membrane biogenesis. Proteins placed by automatic annotation (unreviewed entries).

Member: UDP-N-acetylglucosamine diphosphorylase (EC 2.7.7.23); glucosamine-1-phosphate N-acetyltransferase (EC 2.3.1.157). Genes: glmU (ATN84_08530, A0A135HX90)
  N-acetyl-alpha-D-glucosamine 1-phosphate + UTP + H(+) = UDP-N-acetyl-alpha-D-glucosamine + diphosphate [RHEA:13509]
  alpha-D-glucosamine 1-phosphate + acetyl-CoA = N-acetyl-alpha-D-glucosamine 1-phosphate + CoA + H(+) [RHEA:13725]
Member: UDP-3-O-(3-hydroxymyristoyl)glucosamine N-acyltransferase (EC 2.3.1.191). Genes: lpxD (ATN84_08205, A0A135HVY4)
  a UDP-3-O-[(3R)-3-hydroxyacyl]-alpha-D-glucosamine + a (3R)-hydroxyacyl-[ACP] = a UDP-2-N,3-O-bis[(3R)-3-hydroxyacyl]-alpha-D-glucosamine + holo-[ACP] + H(+) [RHEA:53836]
